A KEGG organism pathway
Organism: Periplaneta americana (American cockroach) (Eukaryotes > Animals > Insects > other Insecta)
Genes are placed on KEGG's reference pathway by orthology. The organism may not use every step.

[Reaction sequence 1]
1) L-Glutamate => 4-Aminobutanoate. L-Glutamate <=> 4-Aminobutanoate + CO2 (R00261, EC 4.1.1.15). Catalysed by glutamate decarboxylase: Gad1 (138715045).
2) 4-Aminobutanoate <=> Succinate semialdehyde. 4-Aminobutanoate + 2-Oxoglutarate <=> Succinate semialdehyde + L-Glutamate (R01648, EC 2.6.1.19). Catalysed by 4-aminobutyrate aminotransferase / (S)-3-amino-2-methylpropionate transaminase: Gabat (138706039).
3) Succinate semialdehyde => Succinate. Succinate semialdehyde + NAD+ + H2O <=> Succinate + NADH + H+ (R00713, EC 1.2.1.24). Catalysed by succinate-semialdehyde dehydrogenase: Ssadh (138708199).

[Further reactions]
  L-Glutamate <=> Ammonia + 2-Oxoglutarate. L-Glutamate + NAD+ + H2O <=> 2-Oxoglutarate + Ammonia + NADH + H+ (R00243, EC 1.4.1.3). Catalysed by glutamate dehydrogenase (NAD(P)+): Gdh (138704703).
  L-Glutamine + 2-Oxoglutarate => L-Glutamate. 2 L-Glutamate + NAD+ <=> L-Glutamine + 2-Oxoglutarate + NADH + H+ (R00093, EC 1.4.1.14). Catalysed by glutamate synthase (NADH): 138704693.
  L-Glutamate <=> Ammonia + 2-Oxoglutarate. L-Glutamate + NADP+ + H2O <=> 2-Oxoglutarate + Ammonia + NADPH + H+ (R00248, EC 1.4.1.3). Catalysed by glutamate dehydrogenase (NAD(P)+): Gdh.
  L-Glutamate => L-Glutamine. ATP + L-Glutamate + Ammonia <=> ADP + Orthophosphate + L-Glutamine (R00253, EC 6.3.1.2). Catalysed by glutamine synthetase: Gs2 (138691986).
  L-Glutamine => Ammonia + L-Glutamate. L-Glutamine + H2O <=> L-Glutamate + Ammonia (R00256, EC 3.5.1.2, 6.3.5.5). Catalysed by glutaminase: GLS (138696704); carbamoyl-phosphate synthase / aspartate carbamoyltransferase / dihydroorotase: r (138696230).
  L-Glutamine => Carbamoyl phosphate. 2 ATP + L-Glutamine + HCO3- + H2O <=> 2 ADP + Orthophosphate + L-Glutamate + Carbamoyl phosphate (R00575, EC 6.3.5.5). Catalysed by carbamoyl-phosphate synthase / aspartate carbamoyltransferase / dihydroorotase: r.
  2-Oxoglutaramate => 2-Oxoglutarate. 2-Oxoglutaramate + H2O <=> 2-Oxoglutarate + Ammonia (R00269, EC 3.5.1.3). Catalysed by omega-amidase: 138708154.
  L-Glutamine => D-Glucosamine 6-phosphate. L-Glutamine + D-Fructose 6-phosphate <=> L-Glutamate + D-Glucosamine 6-phosphate (R00768, EC 2.6.1.16). Catalysed by glutamine---fructose-6-phosphate transaminase (isomerizing): 138693499.
  L-Glutamine => 5-Phosphoribosylamine. 5-Phosphoribosylamine + Diphosphate + L-Glutamate <=> L-Glutamine + 5-Phospho-alpha-D-ribose 1-diphosphate + H2O (R01072, EC 2.4.2.14). Catalysed by amidophosphoribosyltransferase: 138713814.
  (S)-1-Pyrroline-5-carboxylate <=> L-Glutamate. (S)-1-Pyrroline-5-carboxylate + NAD+ + 2 H2O <=> L-Glutamate + NADH + H+ (R00707, EC 1.2.1.88). Catalysed by 1-pyrroline-5-carboxylate dehydrogenase: P5CDh1 (138714755).
  (S)-1-Pyrroline-5-carboxylate <=> L-Glutamate. (S)-1-Pyrroline-5-carboxylate + NADP+ + 2 H2O <=> L-Glutamate + NADPH + H+ (R00708, EC 1.2.1.88). Catalysed by 1-pyrroline-5-carboxylate dehydrogenase: P5CDh1.
  L-Alanine <=> Pyruvate. L-Alanine + 2-Oxoglutarate <=> Pyruvate + L-Glutamate (R00258, EC 2.6.1.2). Catalysed by alanine transaminase: 138702635.
  L-Alanine => Pyruvate. L-Alanine + Glyoxylate <=> Pyruvate + Glycine (R00369, EC 2.6.1.44). Catalysed by alanine-glyoxylate transaminase / (R)-3-amino-2-methylpropionate-pyruvate transaminase: 138703792; alanine-glyoxylate transaminase / serine-glyoxylate transaminase / serine-pyruvate transaminase: Agxt (138701209).
  2-Oxosuccinamate => Oxaloacetate. 2-Oxosuccinamate + H2O <=> Oxaloacetate + Ammonia (R00348, EC 3.5.1.3). Catalysed by omega-amidase: 138708154.
  L-Aspartate <=> Oxaloacetate. L-Aspartate + 2-Oxoglutarate <=> Oxaloacetate + L-Glutamate (R00355, EC 2.6.1.1). Catalysed by aspartate aminotransferase, cytoplasmic: 138697559, 138697560, 138697561, 138697562, 138697563; aspartate aminotransferase, mitochondrial: Got2 (138694776).
  D-Aspartate => Oxaloacetate. D-Aspartate + H2O + Oxygen <=> Oxaloacetate + Ammonia + Hydrogen peroxide (R00359, EC 1.4.3.1). Catalysed by D-aspartate oxidase: Daao1 (138713233).
  L-Asparagine => L-Aspartate. L-Asparagine + H2O <=> L-Aspartate + Ammonia (R00485, EC 3.5.1.1). Catalysed by L-asparaginase / beta-aspartyl-peptidase: 138706382.
  L-Aspartate <=> L-Asparagine. ATP + L-Aspartate + L-Glutamine + H2O <=> AMP + Diphosphate + L-Asparagine + L-Glutamate (R00578, EC 6.3.5.4). Catalysed by asparagine synthase (glutamine-hydrolysing): AsnS (138705246).
  L-Aspartate => N6-(1,2-Dicarboxyethyl)-AMP. GTP + IMP + L-Aspartate <=> GDP + Orthophosphate + N6-(1,2-Dicarboxyethyl)-AMP (R01135, EC 6.3.4.4). Catalysed by adenylosuccinate synthase: Adss (138699735).
  L-Aspartate => N-Carbamoyl-L-aspartate. Carbamoyl phosphate + L-Aspartate <=> Orthophosphate + N-Carbamoyl-L-aspartate (R01397, EC 2.1.3.2). Catalysed by carbamoyl-phosphate synthase / aspartate carbamoyltransferase / dihydroorotase: r.
  L-Aspartate => N-(L-Arginino)succinate. ATP + L-Citrulline + L-Aspartate <=> AMP + Diphosphate + N-(L-Arginino)succinate (R01954, EC 6.3.4.5). Catalysed by argininosuccinate synthase: Ass (138705287).
  N-(L-Arginino)succinate => Fumarate. N-(L-Arginino)succinate <=> Fumarate + L-Arginine (R01086, EC 4.3.2.1). Catalysed by argininosuccinate lyase: Argl (138714787).

[Other genes on the map]
  138707783: G-patch domain and KOW motifs-containing protein-like isoform X1 [K13101]

This pathway is Alanine, aspartate and glutamate metabolism - Periplaneta americana (American cockroach).
KEGG pathway pame00250
Class: Metabolism > Amino acid metabolism

[Modules complete in this genome]
  GABA (gamma-Aminobutyrate) shunt (M00027)
